Glutathione metabolism in Ferrovibrio terrae

Class: Sulfur metabolism. Proteins placed by automatic annotation (unreviewed entries).

Member: gamma-glutamyltransferase (EC 2.3.2.2); glutathione gamma-glutamate hydrolase (EC 3.4.19.13). Genes: ggt (FNB15_12280, A0A516H2K7)
  an N-terminal (5-L-glutamyl)-[peptide] + an alpha-amino acid = 5-L-glutamyl amino acid + an N-terminal L-alpha-aminoacyl-[peptide] [RHEA:23904]
  an S-substituted glutathione + H2O = an S-substituted L-cysteinylglycine + L-glutamate [RHEA:59468]
  glutathione + H2O = L-cysteinylglycine + L-glutamate [RHEA:28807]
Member: glutathione gamma-glutamate hydrolase (EC 3.4.19.13); gamma-glutamyltransferase (EC 2.3.2.2). Genes: ggt (FNB15_09685, A0A516H1R9)
  glutathione + H2O = L-cysteinylglycine + L-glutamate [RHEA:28807]
  an N-terminal (5-L-glutamyl)-[peptide] + an alpha-amino acid = 5-L-glutamyl amino acid + an N-terminal L-alpha-aminoacyl-[peptide] [RHEA:23904]
  an S-substituted glutathione + H2O = an S-substituted L-cysteinylglycine + L-glutamate [RHEA:59468]
